Organism: Cohnella fermenti. Proteins placed by automatic annotation (unreviewed entries).

Sub-pathway: D-ribose 5-phosphate from beta-D-ribopyranose
Step 2 of 2: ribokinase (EC 2.7.1.15). Genes: rbsK (E6C55_06085, A0A4S4C4I3)
  D-ribose + ATP = D-ribose 5-phosphate + ADP + H(+) [RHEA:13697]

Pathway: D-ribose degradation (carbohydrate metabolism) in Cohnella fermenti.
